Organism: Clostridium manihotivorum. Proteins placed by automatic annotation (unreviewed entries).

Sub-pathway: L-homoserine from L-aspartate
Step 1 of 3: aspartate kinase (EC 2.7.2.4). Genes: C1I91_16995 (A0A3R5V9G6), C1I91_27595 (A0A410E1C5)
  L-aspartate + ATP = 4-phospho-L-aspartate + ADP [RHEA:23776]
Step 2 of 3: aspartate-semialdehyde dehydrogenase (EC 1.2.1.11). Genes: asd (C1I91_10035, A0A3R5UF43)
  L-aspartate 4-semialdehyde + phosphate + NADP(+) = 4-phospho-L-aspartate + NADPH + H(+) [RHEA:24284]
Step 3 of 3: homoserine dehydrogenase (EC 1.1.1.3). Genes: C1I91_27590 (A0A3R5R282), C1I91_02245 (A0A3R5V5B5), C1I91_23115 (A0A410DYZ0)
  L-homoserine + NADP(+) = L-aspartate 4-semialdehyde + NADPH + H(+) [RHEA:15761]

Sub-pathway: L-methionine from L-homocysteine (MetH route)
Step 1 of 1: methionine synthase (EC 2.1.1.13). Genes: C1I91_27390 (A0A410E153)
  (6S)-5-methyl-5,6,7,8-tetrahydrofolate + L-homocysteine = (6S)-5,6,7,8-tetrahydrofolate + L-methionine [RHEA:11172]

Sub-pathway: O-acetyl-L-homoserine from L-homoserine
Step 1 of 1: homoserine O-acetyltransferase (EC 2.3.1.31). Genes: metAA (C1I91_23120, A0A3R5X4B9)
  L-homoserine + acetyl-CoA = O-acetyl-L-homoserine + CoA [RHEA:13701]

Pathway: L-methionine biosynthesis via de novo pathway (amino-acid biosynthesis) in Clostridium manihotivorum.
